L-proline biosynthesis in Alkalitalea saponilacus

Class: Amino-acid biosynthesis. Proteins placed by automatic annotation (unreviewed entries).

Sub-pathway: L-glutamate 5-semialdehyde from L-glutamate
Step 1 of 2: glutamate 5-kinase (EC 2.7.2.11). Genes: proB (SAMN03080601_00321, A0A1T5AN50)
  L-glutamate + ATP = L-glutamyl 5-phosphate + ADP [RHEA:14877]
Step 2 of 2: glutamate-5-semialdehyde dehydrogenase (EC 1.2.1.41). Genes: proA (SAMN03080601_00322, A0A1T5AN54)
  L-glutamate 5-semialdehyde + phosphate + NADP(+) = L-glutamyl 5-phosphate + NADPH + H(+) [RHEA:19541]

Sub-pathway: L-proline from L-glutamate 5-semialdehyde
Step 1 of 1: pyrroline-5-carboxylate reductase (EC 1.5.1.2). Genes: proC (SAMN03080601_00320, A0A1T5AMZ9)
  L-proline + NADP(+) = (S)-1-pyrroline-5-carboxylate + NADPH + 2 H(+) [RHEA:14109]
  L-proline + NAD(+) = (S)-1-pyrroline-5-carboxylate + NADH + 2 H(+) [RHEA:14105]

Not placed at a step:
Other members. Genes: SAMN03080601_02131 (A0A1T5H8A6)
